3-deoxy-D-manno-octulosonate biosynthesis in Roseivirga ehrenbergii

Class: Carbohydrate biosynthesis. Proteins placed by automatic annotation (unreviewed entries).

Sub-pathway: 3-deoxy-D-manno-octulosonate from D-ribulose 5-phosphate
Step 2 of 3: 3-deoxy-8-phosphooctulonate synthase (EC 2.5.1.55). Genes: kdsA (MB14_02185, A0A150XEB5)
  D-arabinose 5-phosphate + phosphoenolpyruvate + H2O = 3-deoxy-alpha-D-manno-2-octulosonate-8-phosphate + phosphate [RHEA:14053]
